Organism: Deinococcus humi. Proteins placed by automatic annotation (unreviewed entries).

Sub-pathway: acetyl-CoA from acetate
Step 1 of 2: acetate kinase (EC 2.7.2.1). Genes: ackA (HNQ08_003944, A0A7W8NFV3)
  acetate + ATP = acetyl phosphate + ADP [RHEA:11352]
Step 2 of 2: phosphate acetyltransferase (EC 2.3.1.8). Genes: HNQ08_003945 (A0A7W8NIA0)
  acetyl-CoA + phosphate = acetyl phosphate + CoA [RHEA:19521]

Pathway: acetyl-CoA biosynthesis (metabolic intermediate biosynthesis) in Deinococcus humi.
